Aminoacyl-tRNA biosynthesis in unclassified Lachnospiraceae (metagenomic species pangenome msp_0238)
Subsystem of Gut microbiome atlas model msp_0238, a genome-scale metabolic model of unclassified Lachnospiraceae (metagenomic species pangenome msp_0238). It holds 18 reactions.
The model file names no subsystems; reactions are grouped by the subsystem or pathway that their identifiers have in BiGG, VMH, KEGG or MetaCyc, so a group may be only a fragment of its pathway.

1. L-Tyrosine:tRNA(Tyr) ligase (AMP-forming) (rxn06280), EC 6.1.1.1
   ATP + H+ + L-Tyrosine + tRNA(Tyr) → PPi + AMP + L-Tyrosyl-tRNA(Tyr)  (cytosol)

2. L-Alanine:tRNA(Ala) ligase (AMP-forming) (rxn06300), EC 6.1.1.7
   ATP + L-Alanine + H+ + tRNA(Ala) → PPi + AMP + L-Alanyl-tRNA  (cytosol)

3. L-Arginine:tRNA(Arg) ligase (AMP-forming) (rxn06432), EC 6.1.1.19
   ATP + L-Arginine + H+ + tRNA(Arg) → PPi + AMP + L-Arginyl-tRNA  (cytosol)

4. L-Asparagine:tRNA(Asn) ligase (AMP-forming) (rxn06434), EC 6.1.1.22
   ATP + H+ + L-Asparagine + tRNA(Asn) → PPi + AMP + Asn-tRNA(Asn)  (cytosol)

5. L-Cysteine:tRNA(Cys) ligase (AMP-forming) (rxn06435), EC 6.1.1.16
   ATP + H+ + L-Cysteine + tRNA(Cys) → PPi + AMP + L-Cysteinyl-tRNA(Cys)  (cytosol)

6. L-Glutamine:tRNA(Gln) ligase (AMP-forming) (rxn06437), EC 6.1.1.18
   ATP + L-Glutamine + H+ + tRNA(Gln) → PPi + AMP + Gln-tRNA(Gln)  (cytosol)

7. Glycine:tRNA(Gly) ligase (AMP-forming) (rxn06438), EC 6.1.1.14
   ATP + Glycine + H+ + tRNA(Gly) → PPi + AMP + Glycyl-tRNA(Gly)  (cytosol)

8. L-Histidine:tRNA(His) ligase (AMP-forming) (rxn06439), EC 6.1.1.21
   ATP + H+ + L-Histidine + tRNA(His) → PPi + AMP + L-Histidyl-tRNA(His)  (cytosol)

9. L-Isoleucine:tRNA(Ile) ligase (AMP-forming) (rxn06440), EC 6.1.1.5
   ATP + H+ + L-Isoleucine + tRNA(Ile) → PPi + AMP + L-Isoleucyl-tRNA(Ile)  (cytosol)

10. L-Leucine:tRNA(Leu) ligase (AMP-forming) (rxn06441), EC 6.1.1.4
   ATP + H+ + L-Leucine + tRNA(Leu) → PPi + AMP + L-Leucyl-tRNA  (cytosol)

11. L-Methionine:tRNAMet ligase (AMP-forming) (rxn06443), EC 6.1.1.10
   ATP + L-Methionine + H+ + tRNA(Met) → PPi + AMP + L-Methionyl-tRNA  (cytosol)

12. L-Phenylalanine:tRNA(Ala) ligase (AMP-forming) (rxn06444), EC 6.1.1.20
   ATP + L-Phenylalanine + H+ + tRNA(Phe) → PPi + AMP + L-Phenylalanyl-tRNA(Phe)  (cytosol)

13. L-Proline:tRNA(Pro) ligase (AMP-forming) (rxn06445), EC 6.1.1.15
   ATP + H+ + L-Proline + tRNA(Pro) → PPi + AMP + L-Prolyl-tRNA(Pro)  (cytosol)

14. L-Serine:tRNA(Ser) ligase (AMP-forming) (rxn06446), EC 6.1.1.11
   ATP + L-Serine + tRNA(Ser) → PPi + AMP + L-Seryl-tRNA(Ser)  (cytosol)

15. L-Threonine:tRNA(Thr) ligase (AMP-forming) (rxn06447), EC 6.1.1.3
   ATP + L-Threonine + tRNA(Thr) → PPi + AMP + L-Threonyl-tRNA(Thr)  (cytosol)

16. L-Tryptophan -tRNA(Trp) ligase (AMP-forming) (rxn06448), EC 6.1.1.2
   ATP + L-Tryptophan + H+ + tRNA(Trp) → PPi + AMP + L-Tryptophanyl-tRNA(Trp)  (cytosol)

17. L-Valine:tRNAVal ligase (AMP-forming) (rxn06449), EC 6.1.1.9
   ATP + H+ + L-Valine + tRNA(Val) → PPi + AMP + L-Valyl-tRNA(Val)  (cytosol)

18. L-Aspartate:tRNA(Asp) ligase (AMP-forming) (rxn06936), EC 6.1.1.12, 6.1.1.23
   ATP + L-Aspartate + H+ + tRNA(Asp) → PPi + AMP + L-Aspartyl-tRNA(Asp)  (cytosol)